Organism: Triticum turgidum
Source: MapMan bin assignment (PLAZA 5.0)

Genes assigned to this bin (1):
- TRITD6Av1G156530

MapMan bin: Coenzyme metabolism > molybdenum cofactor biosynthesis > molybdopterin biosynthesis > molybdopterin synthase complex > sulfur carrier component CNX7
Identifier: 7.1.2.2.2
Parent bin: Coenzyme metabolism > molybdenum cofactor biosynthesis > molybdopterin biosynthesis > molybdopterin synthase complex
